IMP biosynthesis via salvage pathway in Falsigemmobacter intermedius

Class: Purine metabolism. Proteins placed by automatic annotation (unreviewed entries).

Sub-pathway: IMP from hypoxanthine
Step 1 of 1: hypoxanthine phosphoribosyltransferase (EC 2.4.2.8). Genes: hpt (EP867_05840, A0A444MDU8)
  GMP + diphosphate = guanine + 5-phospho-alpha-D-ribose 1-diphosphate [RHEA:25424]
  IMP + diphosphate = hypoxanthine + 5-phospho-alpha-D-ribose 1-diphosphate [RHEA:17973]
